A KEGG organism pathway
Organism: Aeromicrobium sp. A1-2 (Prokaryotes > Bacteria > Actinomycetota > Aeromicrobium)
Genes are placed on KEGG's reference pathway by orthology. The organism may not use every step.

Interactions and regulation (reference wiring, genes placed by orthology):
* C6I20_04210 [ptsI] activates C6I20_10255 [ptsH] by phosphorylation.
* C6I20_10255 [ptsH] activates C6I20_04220 [cmtB]/C6I20_04230 [mtlA] by phosphorylation.
* C6I20_04220 [cmtB]/C6I20_04230 [mtlA] is linked to D-Mannitol 1-phosphate (relation type not given).
* C6I20_04200 [fruK] is linked to beta-D-Fructose 1,6-bisphosphate (relation type not given).
* Mannitol is linked to C6I20_04220 [cmtB]/C6I20_04230 [mtlA] (relation type not given).

Genes:
* C6I20_04210: phosphoenolpyruvate--protein phosphotransferase [K08483; EC 2.7.3.9]
* C6I20_10255: HPr family phosphocarrier protein [K02784]
* C6I20_04220: PTS sugar transporter subunit IIA [K02798; EC 2.7.1.197]
* C6I20_04230: PTS mannose transporter subunit IIA [K02800; EC 2.7.1.197]
* C6I20_04200: 1-phosphofructokinase [K00882; EC 2.7.1.56]

This pathway is Phosphotransferase system (PTS) - Aeromicrobium sp. A1-2.
KEGG pathway aeb02060
Class: Environmental Information Processing > Membrane transport

The phosphoenolpyruvate (PEP)-dependent phosphotransferase system (PTS) is a major mechanism used by bacteria for uptake of carbohydrates, particularly hexoses, hexitols, and disaccharides, where the source of energy is from PEP. The PTS consists of two general components, enzyme I (EI) and histidine phosphocarrier protein (HPr), and of membrane-bound sugar specific permeases (enzymes II). Each enzyme II (EII) complex consists of one or two hydrophobic integral membrane domains (domains C and D) and two hydrophilic domains (domains A and B). EII complexes may exist as distinct proteins or as a single multidomain protein. The PTS catalyzes the uptake of carbohydrates and their conversion into their respective phosphoesters during transport. There are four successive phosphoryl transfers in the PTS. Initial autophosphorylation of EI, using PEP as a substrate, is followed by transfer of the phosphoryl group from EI to HPr. EIIA catalyzes the self-phosphoryl transfer from HPr after which the phosphoryl group is transferred to histidine or cysteine residues of EIIB. The sugar is transported through the membrane-bound EIIC and is phosphorylated by the appropriate sugar-specific EIIB.
